Pathway: Peptidoglycan biosynthesis - Myxococcus faecalis
KEGG pathway mfae00550
Organism: Myxococcus faecalis (Prokaryotes > Bacteria > Myxococcota > Myxococcus)
The steps and any description are KEGG's general ones. This genome's genes are matched to them by orthology.
Only part of this genome's gene assignments is listed here.
Class: Metabolism > Glycan biosynthesis and metabolism

[Reactions]
- UDP-N-acetyl-alpha-D-glucosamine => UDP-N-acetyl-3-(1-carboxyvinyl)-D-glucosamine. Phosphoenolpyruvate + UDP-N-acetyl-alpha-D-glucosamine <=> UDP-N-acetyl-3-(1-carboxyvinyl)-D-glucosamine + Orthophosphate (R00660, EC 2.5.1.7). Catalysed by UDP-N-acetylglucosamine 1-carboxyvinyltransferase: murA (VZP55_25130).
- UDP-N-acetyl-3-(1-carboxyvinyl)-D-glucosamine => UDP-N-acetylmuramate. UDP-N-acetylmuramate + NAD+ <=> UDP-N-acetyl-3-(1-carboxyvinyl)-D-glucosamine + NADH + H+ (R03191, EC 1.3.1.98). Catalysed by UDP-N-acetylmuramate dehydrogenase: murB (VZP55_21560).
- UDP-N-acetylmuramoyl-L-alanine => UDP-N-acetylmuramoyl-L-alanyl-D-glutamate. ATP + UDP-N-acetylmuramoyl-L-alanine + D-Glutamate <=> ADP + Orthophosphate + UDP-N-acetylmuramoyl-L-alanyl-D-glutamate (R02783, EC 6.3.2.9). Catalysed by UDP-N-acetylmuramoylalanine--D-glutamate ligase: murD (VZP55_21540).
- UDP-N-acetylmuramoyl-L-alanyl-gamma-D-glutamyl-L-lysine + D-Alanyl-D-alanine => UDPMurNAc(oyl-L-Ala-D-gamma-Glu-L-Lys-D-Ala-D-Ala). ATP + UDP-N-acetylmuramoyl-L-alanyl-gamma-D-glutamyl-L-lysine + D-Alanyl-D-alanine <=> ADP + Orthophosphate + UDPMurNAc(oyl-L-Ala-D-gamma-Glu-L-Lys-D-Ala-D-Ala) (R04573, EC 6.3.2.10). Catalysed by UDP-N-acetylmuramoyl-tripeptide--D-alanyl-D-alanine ligase: murF (VZP55_21530).
- UDPMurNAc(oyl-L-Ala-D-gamma-Glu-L-Lys-D-Ala-D-Ala) + di-trans,poly-cis-Undecaprenyl phosphate => MurAc(oyl-L-Ala-D-gamma-Glu-L-Lys-D-Ala-D-Ala)-diphospho-undecaprenol. UDPMurNAc(oyl-L-Ala-D-gamma-Glu-L-Lys-D-Ala-D-Ala) + di-trans,poly-cis-Undecaprenyl phosphate <=> UMP + MurAc(oyl-L-Ala-D-gamma-Glu-L-Lys-D-Ala-D-Ala)-diphospho-undecaprenol (R05629, EC 2.7.8.13). Catalysed by phospho-N-acetylmuramoyl-pentapeptide-transferase: mraY (VZP55_21535).
- MurAc(oyl-L-Ala-D-gamma-Glu-L-Lys-D-Ala-D-Ala)-diphospho-undecaprenol => Undecaprenyl-diphospho-N-acetylmuramoyl-(N-acetylglucosamine)-L-alanyl-gamma-D-glutamyl-L-lysyl-D-alanyl-D-alanine. MurAc(oyl-L-Ala-D-gamma-Glu-L-Lys-D-Ala-D-Ala)-diphospho-undecaprenol + UDP-N-acetyl-alpha-D-glucosamine <=> Undecaprenyl-diphospho-N-acetylmuramoyl-(N-acetylglucosamine)-L-alanyl-gamma-D-glutamyl-L-lysyl-D-alanyl-D-alanine + UDP (R05662, EC 2.4.1.227). Catalysed by UDP-N-acetylglucosamine--N-acetylmuramyl-(pentapeptide) pyrophosphoryl-undecaprenol N-acetylglucosamine transferase: murG (VZP55_21550).
- UDP-N-acetylmuramoyl-L-alanyl-D-glutamate => UDP-N-acetylmuramoyl-L-alanyl-gamma-D-glutamyl-meso-2,6-diaminopimelate. ATP + UDP-N-acetylmuramoyl-L-alanyl-D-glutamate + meso-2,6-Diaminoheptanedioate <=> ADP + Orthophosphate + UDP-N-acetylmuramoyl-L-alanyl-gamma-D-glutamyl-meso-2,6-diaminopimelate (R02788, EC 6.3.2.13). Catalysed by UDP-N-acetylmuramoyl-L-alanyl-D-glutamate--2,6-diaminopimelate ligase: VZP55_21525.
- UDP-N-acetylmuramoyl-L-alanyl-gamma-D-glutamyl-meso-2,6-diaminopimelate + D-Alanyl-D-alanine => UDP-N-acetylmuramoyl-L-alanyl-D-glutamyl-6-carboxy-L-lysyl-D-alanyl-D-alanine. ATP + UDP-N-acetylmuramoyl-L-alanyl-gamma-D-glutamyl-meso-2,6-diaminopimelate + D-Alanyl-D-alanine <=> ADP + Orthophosphate + UDP-N-acetylmuramoyl-L-alanyl-D-glutamyl-6-carboxy-L-lysyl-D-alanyl-D-alanine (R04617, EC 6.3.2.10). Catalysed by UDP-N-acetylmuramoyl-tripeptide--D-alanyl-D-alanine ligase: murF.
- UDP-N-acetylmuramoyl-L-alanyl-D-glutamyl-6-carboxy-L-lysyl-D-alanyl-D-alanine + di-trans,poly-cis-Undecaprenyl phosphate => Undecaprenyl-diphospho-N-acetylmuramoyl-L-alanyl-D-glutamyl-meso-2,6-diaminopimeloyl-D-alanyl-D-alanine. UDP-N-acetylmuramoyl-L-alanyl-D-glutamyl-6-carboxy-L-lysyl-D-alanyl-D-alanine + di-trans,poly-cis-Undecaprenyl phosphate <=> UMP + Undecaprenyl-diphospho-N-acetylmuramoyl-L-alanyl-D-glutamyl-meso-2,6-diaminopimeloyl-D-alanyl-D-alanine (R05630, EC 2.7.8.13). Catalysed by phospho-N-acetylmuramoyl-pentapeptide-transferase: mraY.
- Undecaprenyl-diphospho-N-acetylmuramoyl-L-alanyl-D-glutamyl-meso-2,6-diaminopimeloyl-D-alanyl-D-alanine => Undecaprenyl-diphospho-N-acetylmuramoyl-(N-acetylglucosamine)-L-alanyl-D-glutamyl-meso-2,6-diaminopimeloyl-D-alanyl-D-alanine. Undecaprenyl-diphospho-N-acetylmuramoyl-L-alanyl-D-glutamyl-meso-2,6-diaminopimeloyl-D-alanyl-D-alanine + UDP-N-acetyl-alpha-D-glucosamine <=> Undecaprenyl-diphospho-N-acetylmuramoyl-(N-acetylglucosamine)-L-alanyl-D-glutamyl-meso-2,6-diaminopimeloyl-D-alanyl-D-alanine + UDP (R05032, EC 2.4.1.227). Catalysed by UDP-N-acetylglucosamine--N-acetylmuramyl-(pentapeptide) pyrophosphoryl-undecaprenol N-acetylglucosamine transferase: murG.
- UDP-N-acetyl-3-(1-carboxyvinyl)-D-glucosamine => UDP-N-acetylmuramate. UDP-N-acetylmuramate + NADP+ <=> UDP-N-acetyl-3-(1-carboxyvinyl)-D-glucosamine + NADPH + H+ (R03192, EC 1.3.1.98). Catalysed by UDP-N-acetylmuramate dehydrogenase: murB.

[Other genes on the map]
- VZP55_21520: penicillin-binding transpeptidase domain-containing protein [K03587; EC 3.4.16.4]
- ftsW (VZP55_21545): peptidoglycan glycosyltransferase [K03588; EC 2.4.99.28]
- pbpC (VZP55_38965): penicillin-binding protein 1C [K05367; EC 2.4.99.28]
- mrdA (VZP55_37740): penicillin-binding protein 2 [K05515; EC 3.4.16.4]
- rodA (VZP55_37735): peptidoglycan glycosyltransferase [K05837; EC 2.4.99.28]
- VZP55_30110: M15 family metallopeptidase [K07260; EC 3.4.17.14]
